A KEGG organism pathway
Organism: Cellulomonas sp. H30R-01 (Prokaryotes > Bacteria > Actinomycetota > Cellulomonas)
The steps and any description are KEGG's general ones. This genome's genes are matched to them by orthology.

Reactions:
Malonyl-[acp] methyl ester => 3-Ketoglutaryl-[acp] methyl ester. Malonyl-[acp] methyl ester + Malonyl-[acyl-carrier protein] <=> 3-Ketoglutaryl-[acp] methyl ester + CO2 + Acyl-carrier protein (R10115, EC 2.3.1.179). Catalysed by 3-oxoacyl-[acyl-carrier-protein] synthase II: GXP71_08255.
3-Ketoglutaryl-[acp] methyl ester => 3-Hydroxyglutaryl-[acp] methyl ester. 3-Ketoglutaryl-[acp] methyl ester + NADPH + H+ <=> 3-Hydroxyglutaryl-[acp] methyl ester + NADP+ (R10116, EC 1.1.1.100). Catalysed by 3-oxoacyl-[acyl-carrier protein] reductase: GXP71_01295, GXP71_02820, GXP71_13185, GXP71_14905.
Glutaryl-[acp] methyl ester => 3-Ketopimeloyl-[acp] methyl ester. Glutaryl-[acp] methyl ester + Malonyl-[acyl-carrier protein] <=> 3-Ketopimeloyl-[acp] methyl ester + CO2 + Acyl-carrier protein (R10119, EC 2.3.1.179). Catalysed by 3-oxoacyl-[acyl-carrier-protein] synthase II: GXP71_08255.
3-Ketopimeloyl-[acp] methyl ester => 3-Hydroxypimeloyl-[acp] methyl ester. 3-Ketopimeloyl-[acp] methyl ester + NADPH + H+ <=> 3-Hydroxypimeloyl-[acp] methyl ester + NADP+ (R10120, EC 1.1.1.100). Catalysed by 3-oxoacyl-[acyl-carrier protein] reductase: GXP71_01295, GXP71_02820, GXP71_13185, GXP71_14905.
Biotin => Biotinyl-5'-AMP. ATP + Biotin <=> Diphosphate + Biotinyl-5'-AMP (R01074, EC 6.3.4.15). Catalysed by BirA family transcriptional regulator, biotin operon repressor / biotin---[acetyl-CoA-carboxylase] ligase: GXP71_01635.
Biotinyl-5'-AMP => Holo-[carboxylase]. Biotinyl-5'-AMP + Apo-[carboxylase] <=> AMP + Holo-[carboxylase] (R05145, EC 6.3.4.15). Catalysed by BirA family transcriptional regulator, biotin operon repressor / biotin---[acetyl-CoA-carboxylase] ligase: GXP71_01635.

Name of this pathway: Biotin metabolism - Cellulomonas sp. H30R-01
KEGG pathway celh00780
Class: Metabolism > Metabolism of cofactors and vitamins

Biotin (vitamin H or vitamin B7) is the essential cofactor of biotin-dependent carboxylases, such as pyruvate carboxylase and acetyl-CoA carboxylase. Mammals cannot synthesize biotin, while in bacteria, fungi, and plants it is synthesized from pimelate thioester through different pathways. In E. coli and many organisms, pimelate thioester is derived from malonyl-ACP. The pathway starts with the methylation to malonyl-ACP methyl ester, followed by the fatty acid chain elongation cycle to form pimeloyl-ACP methyl ester, which is then demethylated to form pimeloyl-ACP. Pimeloyl-ACP is converted to biotin through the final four steps in the biotin bicyclic ring assembly, which are conserved among biotin-producing organisms. In B. subtilis, biotin is derived from pimeloyl-ACP formed by oxidative cleavage of long-chain acyl-ACPs. Some bacteria synthesize biotin from pimeloyl-CoA derived from pimelate. Biotin is covalently attached to biotin-dependent carboxylase by biotin protein ligase, also known as holocarboxylase synthase in mammals, to form an active holocarboxylase. After degradation of the biotinylated carboxylase into biocytin, it is further degraded by biotinidase to release free biotin, which is recycled in holocarboxylase synthesis. Biotin is catabolized by beta-oxidation of the valeric acid side chain or oxidation of sulfur in the heterocyclic ring.
